# Hematopoietic cell lineage - Gorilla gorilla gorilla (western lowland gorilla)
KEGG pathway ggo04640
Organism: Gorilla gorilla gorilla (western lowland gorilla) (Eukaryotes > Animals > Mammals > Primates)
Genes are placed on KEGG's reference pathway by orthology. The organism may not use every step.
Class: Organismal Systems > Immune system

Blood-cell development progresses from a hematopoietic stem cell (HSC), which can undergo either self-renewal or differentiation into a multilineage committed progenitor cell: a common lymphoid progenitor (CLP) or a common myeloid progenitor (CMP). A CLP gives rise to the lymphoid lineage of white blood cells or leukocytes-the natural killer (NK) cells and the T and B lymphocytes. A CMP gives rise to the myeloid lineage, which comprises the rest of the leukocytes, the erythrocytes (red blood cells), and the megakaryocytes that produce platelets important in blood clotting. Cells undergoing these differentiation process express a stage- and lineage-specific set of surface markers. Therefore cellular stages are identified by the specific expression patterns of these genes.

Genes:
- CD36 (101124855): platelet glycoprotein 4 [K06259]
- IL4R (101124934): interleukin-4 receptor subunit alpha isoform X1 [K05071]
- KITLG (101125404): kit ligand isoform X1 [K05461]
- CD2 (101125619): T-cell surface antigen CD2 [K06449]
- IL2RA (101126210): interleukin-2 receptor subunit alpha isoform X1 [K05068]
- KIT (101126389): mast/stem cell growth factor receptor Kit isoform X5 [K05091; EC 2.7.10.1]
- CD5 (101126467): T-cell surface glycoprotein CD5 [K06455]
- 101126682: LOW QUALITY PROTEIN: interleukin-9 receptor-like [K05073]
- ITGA2 (101127372): integrin alpha-2 isoform X1 [K06481]
- GP9 (101127834): platelet glycoprotein IX [K06263]
- 101128237: MHC class II antigen [K06752]
- ITGA1 (101128466): integrin alpha-1 [K06480]
- CSF3R (101128750): granulocyte colony-stimulating factor receptor isoform X1 [K05061]
- IL11RA (101128866): interleukin-11 receptor subunit alpha [K05056]
- CD59 (101129232): CD59 glycoprotein [K04008]
- 101129556: myeloid cell surface antigen CD33-like [K06473]
- IL1A (101129849): interleukin-1 alpha [K04383]
- IL6R (101130311): interleukin-6 receptor subunit alpha isoform X1 [K05055]
- CD4 (101130322): T-cell surface glycoprotein CD4 isoform X1 [K06454]
- IL1B (101130571): interleukin-1 beta [K04519]
- MME (101130840): neprilysin [K01389; EC 3.4.24.11]
- 101131235: MHC class II antigen [K06752]
- FLT3 (101131781): receptor-type tyrosine-protein kinase FLT3 [K05092; EC 2.7.10.1]
- CD7 (101132026): T-cell antigen CD7 [K06457]
- 101132303: MHC class II antigen [K06752]
- IL1R2 (101132361): interleukin-1 receptor type 2 isoform X2 [K04387]
- IL3 (101132913): interleukin-3 [K04736]
- 101133052: MHC class II antigen [K06752]
- CSF2 (101133274): granulocyte-macrophage colony-stimulating factor [K05427]
- IL1R1 (101133600): interleukin-1 receptor type 1 isoform X1 [K04386]
- 101133851: putative V-set and immunoglobulin domain-containing-like protein IGHV1OR21-1 [K06856]
- 101133995: MHC class II antigen [K06752]
- ITGA5 (101134285): integrin alpha-5 [K06484]
- 101134712: CD9 antigen [K06460]
- 101134815: MHC class II antigen [K06752]
- CD8B (101135360): T-cell surface glycoprotein CD8 beta chain isoform X2 [K06459]
- ITGAM (101135400): integrin alpha-M isoform X1 [K06461]
- ITGA2B (101136113): integrin alpha-IIb [K06476]
- CD55 (101137055): complement decay-accelerating factor isoform X18 [K04006]
- 101137108: MHC class II antigen [K06752]
- CD8A (101137523): T-cell surface glycoprotein CD8 alpha chain isoform X1 [K06458]
- CD1D (101137636): antigen-presenting glycoprotein CD1d isoform X1 [K06448]
- IL7 (101138372): interleukin-7 isoform X2 [K05431]
- CD19 (101138456): B-lymphocyte antigen CD19 isoform X1 [K06465]
- IL5 (101138467): interleukin-5 [K05428]
- CR2 (101139118): complement receptor type 2 isoform X2 [K04012]
- DNTT (101139353): DNA nucleotidylexotransferase isoform X1 [K00977; EC 2.7.7.31]
- CD1A (101139479): T-cell surface glycoprotein CD1a isoform X1 [K06448]
- 101139685: MHC class II antigen [K06752]
- CR1 (101139740): complement receptor type 1 [K04011]
- CD1C (101139853): T-cell surface glycoprotein CD1c isoform X1 [K06448]
- ITGA4 (101139877): integrin alpha-4 isoform X2 [K06483]
- IL4 (101140015): interleukin-4 isoform X1 [K05430]
- MHC-DMB (101140024): HLA class II histocompatibility antigen, DM beta chain isoform X1 [K06752]
- CD1B (101140199): T-cell surface glycoprotein CD1b [K06448]
- IL7R (101140372): interleukin-7 receptor subunit alpha [K05072]
- CD1E (101140563): T-cell surface glycoprotein CD1e, membrane-associated isoform X1 [K06448]
- 101140641: MHC class II antigen [K06752]
- CD22 (101140765): B-cell receptor CD22 isoform X5 [K06467]
- 101141025: MHC class II antigen [K06752]
- 101141395: MHC class II antigen [K06752]
- EPO (101141654): erythropoietin [K05437]
- CD34 (101142929): hematopoietic progenitor cell antigen CD34 isoform X3 [K06474]
- GP5 (101143447): platelet glycoprotein V [K06260]
- CD44 (101144155): CD44 antigen isoform X7 [K06256]
- CSF3 (101145303): granulocyte colony-stimulating factor isoform X1 [K05423]
- IL5RA (101146234): interleukin-5 receptor subunit alpha isoform X2 [K05067]
- ITGA6 (101146479): integrin alpha-6 isoform X3 [K06485]
- CD14 (101147111): monocyte differentiation antigen CD14 [K04391]
- CD9 (101147546): CD9 antigen isoform X1 [K06460]
- ITGA3 (101147579): integrin alpha-3 isoform X1 [K06482]
- EPOR (101147948): erythropoietin receptor [K05079]
- FLT3LG (101148690): fms-related tyrosine kinase 3 ligand isoform X1 [K05454]
- ANPEP (101149005): aminopeptidase N [K11140; EC 3.4.11.2]
- GP1BA (101149379): platelet glycoprotein Ib alpha chain [K06261]
- CD3E (101149676): T-cell surface glycoprotein CD3 epsilon chain [K06451]
- ITGB3 (101149719): integrin beta-3 [K06493]
- CD38 (101149825): ADP-ribosyl cyclase/cyclic ADP-ribose hydrolase 1 [K01242; EC 3.2.2.6, 2.4.99.20]
- CD3D (101150395): T-cell surface glycoprotein CD3 delta chain [K06450]
- FCER2 (101150450): low affinity immunoglobulin epsilon Fc receptor [K06468]
- MS4A1 (101150650): B-lymphocyte antigen CD20 [K06466]
- TFRC (101150922): transferrin receptor protein 1 [K06503]
- CD3G (101151025): T-cell surface glycoprotein CD3 gamma chain isoform X3 [K06452]
- FCGR1A (101151244): high affinity immunoglobulin gamma Fc receptor I isoform X2 [K06498]
- CSF1R (101151662): macrophage colony-stimulating factor 1 receptor [K05090; EC 2.7.10.1]
- IL6 (101151687): interleukin-6 isoform X1 [K05405]
- CD33 (101152771): myeloid cell surface antigen CD33 [K06473]
- THPO (101153569): thrombopoietin isoform X1 [K06854]
- 109023154: immunoglobulin heavy chain [K06856]
- GP1BB (109024604): platelet glycoprotein Ib beta chain [K06262]
- CD24 (109025466): signal transducer CD24 isoform X1 [K06469]
- 109027175: MHC class II antigen [K06752]
- IL9R (109027695): interleukin-9 receptor isoform X1 [K05073]
- 115930559: uncharacterized protein LOC115930559 [K06856]
- 115932847: glycophorin A [K06575]
- 115933449: T-cell surface glycoprotein CD8 alpha chain-like [K06458]
- IL11 (115933451): interleukin-11 isoform X1 [K05417]
- 115935014: MHC class II antigen [K06752]
- CD37 (129528599): leukocyte antigen CD37 isoform X1 [K06475]
- 129530148: granulocyte-macrophage colony-stimulating factor receptor alpha [K05066]
- TNF (129534132): tumor necrosis factor [K03156]
- 134758703: MHC class II antigen [K06752]
